A KEGG organism pathway
Organism: Dickeya parazeae (Prokaryotes > Bacteria > Enterobacteria > Dickeya)
Genes are placed on KEGG's reference pathway by orthology. The organism may not use every step.

Interactions and regulation (reference wiring, genes placed by orthology)
  Dd586_1502 [cheA] activates Dd586_1507 [cheY], Dd586_1506 [cheB] and Dd586_2525 [cheV] by phosphorylation.
  Dd586_1506 [cheB] activates and inhibits Dd586_0356 [mcp] group (Dd586_0356 [mcp], Dd586_0461 [mcp], Dd586_0953 [mcp], Dd586_0985 [mcp], Dd586_1070 [mcp], Dd586_1164 [mcp], Dd586_1563 [mcp], Dd586_2341 [mcp], Dd586_2342 [mcp], Dd586_2343 [mcp], Dd586_2344 [mcp], Dd586_2692 [mcp], Dd586_2963 [mcp], Dd586_3380 [mcp], Dd586_3447 [mcp], Dd586_3501 [mcp], Dd586_3663 [mcp], Dd586_4022 [mcp], Dd586_4023 [mcp], Dd586_4024 [mcp], Dd586_4025 [mcp], Dd586_4089 [mcp], Dd586_0383 [tsr], Dd586_1504 [tsr], Dd586_1769 [tsr], Dd586_2134 [tsr], Dd586_3351 [tsr], Dd586_3386 [tsr], Dd586_3664 [tsr], Dd586_0064 [tar], Dd586_1738 [tar], Dd586_1803 [tar], Dd586_1874 [tar], Dd586_1875 [tar], Dd586_2035 [tar], Dd586_2267 [tar], Dd586_3372 [tar], Dd586_0497 [trg], Dd586_1494 [trg], Dd586_3613 [trg]) and Dd586_1741 [aer]/Dd586_1767 [aer]/Dd586_3338 [aer] by demethylation.
  Dd586_1741 [aer]/Dd586_1767 [aer]/Dd586_3338 [aer] activates the complex of Dd586_1503 [cheW] + Dd586_1502 [cheA].
  Dd586_0356 [mcp] group activates the complex of Dd586_1503 [cheW] + Dd586_1502 [cheA].
  Dd586_1507 [cheY] acts indirectly on the complex of Dd586_1530 [fliN] + Dd586_1531 [fliM] + Dd586_1537 [fliG].
  The complex of Dd586_1530 [fliN] + Dd586_1531 [fliM] + Dd586_1537 [fliG] acts indirectly on the complex of Dd586_1500 [motA] + Dd586_1501 [motB].
  Dd586_1505 [cheR] activates and inhibits Dd586_0356 [mcp] group and Dd586_1741 [aer]/Dd586_1767 [aer]/Dd586_3338 [aer] by methylation.
  Dd586_1508 [cheZ] inhibits Dd586_1507 [cheY] by dephosphorylation.
  Dd586_1530 [fliN] inhibits Dd586_1507 [cheY] by dephosphorylation.
  D-Ribose activates Dd586_4141 [rbsB].
  Dd586_4141 [rbsB] activates Dd586_0497 [trg]/Dd586_1494 [trg]/Dd586_3613 [trg].
  Dd586_0497 [trg]/Dd586_1494 [trg]/Dd586_3613 [trg] activates the complex of Dd586_1503 [cheW] + Dd586_1502 [cheA].
  D-Galactose activates Dd586_1105 [mglB].
  Dd586_1105 [mglB] activates Dd586_0497 [trg]/Dd586_1494 [trg]/Dd586_3613 [trg].
  Dipeptide activates Dd586_2452 [dppA]/Dd586_4070 [dppA].
  Serine activates Dd586_0953 [mcp] group (Dd586_0953 [mcp], Dd586_0383 [tsr], Dd586_1504 [tsr], Dd586_1769 [tsr], Dd586_2134 [tsr], Dd586_3351 [tsr], Dd586_3386 [tsr], Dd586_3664 [tsr]).
  Dd586_0953 [mcp] group activates the complex of Dd586_1503 [cheW] + Dd586_1502 [cheA].
  L-Aspartate activates Dd586_0064 [tar] group (Dd586_0064 [tar], Dd586_1738 [tar], Dd586_1803 [tar], Dd586_1874 [tar], Dd586_1875 [tar], Dd586_2035 [tar], Dd586_2267 [tar], Dd586_3372 [tar]).
  Dd586_0064 [tar] group activates the complex of Dd586_1503 [cheW] + Dd586_1502 [cheA].

Genes
  Dd586_0356: methyl-accepting chemotaxis sensory transducer [K03406]
  Dd586_0461: methyl-accepting chemotaxis sensory transducer [K03406]
  Dd586_0953: methyl-accepting chemotaxis sensory transducer [K03406, K05874]
  Dd586_0985: methyl-accepting chemotaxis sensory transducer with Cache sensor [K03406]
  Dd586_1070: methyl-accepting chemotaxis sensory transducer with Cache sensor [K03406]
  Dd586_1164: methyl-accepting chemotaxis sensory transducer [K03406]
  Dd586_1563: methyl-accepting chemotaxis sensory transducer [K03406]
  Dd586_2341: methyl-accepting chemotaxis sensory transducer [K03406]
  Dd586_2342: methyl-accepting chemotaxis sensory transducer [K03406]
  Dd586_2343: methyl-accepting chemotaxis sensory transducer [K03406]
  Dd586_2344: methyl-accepting chemotaxis sensory transducer [K03406]
  Dd586_2692: methyl-accepting chemotaxis sensory transducer [K03406]
  Dd586_2963: methyl-accepting chemotaxis sensory transducer [K03406]
  Dd586_3380: methyl-accepting chemotaxis sensory transducer [K03406]
  Dd586_3447: methyl-accepting chemotaxis sensory transducer [K03406]
  Dd586_3501: methyl-accepting chemotaxis sensory transducer [K03406]
  Dd586_3663: methyl-accepting chemotaxis sensory transducer [K03406]
  Dd586_4022: methyl-accepting chemotaxis sensory transducer [K03406]
  Dd586_4023: methyl-accepting chemotaxis sensory transducer [K03406]
  Dd586_4024: methyl-accepting chemotaxis sensory transducer [K03406]
  Dd586_4025: methyl-accepting chemotaxis sensory transducer [K03406]
  Dd586_4089: methyl-accepting chemotaxis sensory transducer with Cache sensor [K03406]
  Dd586_0383: methyl-accepting chemotaxis sensory transducer [K05874]
  Dd586_1504: methyl-accepting chemotaxis sensory transducer [K05874]
  Dd586_1769: methyl-accepting chemotaxis sensory transducer [K05874]
  Dd586_2134: methyl-accepting chemotaxis sensory transducer [K05874]
  Dd586_3351: methyl-accepting chemotaxis sensory transducer [K05874]
  Dd586_3386: methyl-accepting chemotaxis sensory transducer [K05874]
  Dd586_3664: methyl-accepting chemotaxis sensory transducer [K05874]
  Dd586_0064: methyl-accepting chemotaxis sensory transducer [K05875]
  Dd586_1738: methyl-accepting chemotaxis sensory transducer [K05875]
  Dd586_1803: methyl-accepting chemotaxis sensory transducer [K05875]
  Dd586_1874: methyl-accepting chemotaxis sensory transducer [K05875]
  Dd586_1875: methyl-accepting chemotaxis sensory transducer [K05875]
  Dd586_2035: methyl-accepting chemotaxis sensory transducer [K05875]
  Dd586_2267: methyl-accepting chemotaxis sensory transducer [K05875]
  Dd586_3372: methyl-accepting chemotaxis sensory transducer [K05875]
  Dd586_0497: methyl-accepting chemotaxis sensory transducer [K05876]
  Dd586_1494: methyl-accepting chemotaxis sensory transducer [K05876]
  Dd586_3613: methyl-accepting chemotaxis sensory transducer [K05876]
  Dd586_1741: methyl-accepting chemotaxis sensory transducer with Pas/Pac sensor [K03776]
  Dd586_1767: methyl-accepting chemotaxis sensory transducer with Pas/Pac sensor [K03776]
  Dd586_3338: methyl-accepting chemotaxis sensory transducer with Pas/Pac sensor [K03776]
  Dd586_4141: periplasmic binding protein/LacI transcriptional regulator [K10439]
  Dd586_1105: periplasmic binding protein/LacI transcriptional regulator [K10540]
  Dd586_2452: extracellular solute-binding protein family 5 [K12368]
  Dd586_4070: extracellular solute-binding protein family 5 [K12368]
  Dd586_1502: CheA signal transduction histidine kinase [K03407; EC 2.7.13.3]
  Dd586_1503: CheW protein [K03408]
  Dd586_1507: response regulator receiver protein [K03413]
  Dd586_1508: chemotaxis phosphatase, CheZ [K03414]
  Dd586_1506: response regulator receiver modulated CheB methylesterase [K03412; EC 3.1.1.61, 3.5.1.44]
  Dd586_2525: response regulator receiver modulated CheW protein [K03415]
  Dd586_1505: MCP methyltransferase, CheR-type [K00575; EC 2.1.1.80]
  Dd586_1537: flagellar motor switch protein FliG [K02410]
  Dd586_1531: flagellar motor switch protein FliM [K02416]
  Dd586_1530: flagellar motor switch protein FliN [K02417]
  Dd586_1500: flagellar motor protein MotA [K02556]
  Dd586_1501: OmpA/MotB domain protein [K02557]

This pathway is Bacterial chemotaxis - Dickeya parazeae.
KEGG pathway ddc02030
Class: Cellular Processes > Cell motility
